AGORA2 Enterococcus faecalis ERR2221234: Pyruvate metabolism
Organism: Enterococcus faecalis ERR2221234
20 reactions and 23 genes.

reaction | equation | compartment | EC | gene rule | PMID
ACALD: acetaldehyde dehydrogenase (acetylating) | Acetaldehyde + CoA + NAD+ ⇌ Acetyl-CoA + H+ + NADH | cytosol | 1.2.1.10 | ERR2221234.contigs.RAST.CDS.725 or ERR2221234.contigs.RAST.CDS.2130 | -
ACCOACL: Acetyl-CoA:carbon-dioxide ligase (ADP-forming) | Acetyl-CoA + Carboxybiotin-carboxyl-carrier protein → Holocarboxylase (biotin covalent bound to Lys residue of apoC) + Malonyl-CoA | cytosol | 6.4.1.2 | ERR2221234.contigs.RAST.CDS.227 and ERR2221234.contigs.RAST.CDS.226 | -
POR4: Pyruvate-flavodoxin oxidoreductase (EC 1.2.7.-) | Acetyl-CoA + CO2 + Reduced ferredoxin ⇌ CoA + Oxidized ferredoxin + H+ + Pyruvate | cytosol | 1.2.7.1 | ERR2221234.contigs.RAST.CDS.1821 or ERR2221234.contigs.RAST.CDS.2555 | -
LDH_D: D-Lactate Dehydrogenase | D-lactate + NAD+ ⇌ H+ + NADH + Pyruvate | cytosol | 1.1.1.28 | ERR2221234.contigs.RAST.CDS.53 | -
PFL: pyruvate formate lyase | CoA + Pyruvate → Acetyl-CoA + Formate | cytosol | 2.3.1.54 | ERR2221234.contigs.RAST.CDS.2119 or ERR2221234.contigs.RAST.CDS.2118 | -
PTAr: phosphotransacetylase | Acetyl-CoA + phosphate ⇌ Acetyl phosphate + CoA | cytosol | 2.3.1.8 | ERR2221234.contigs.RAST.CDS.676 | -
ACKr: acetate kinase | Acetate + ATP ⇌ Acetyl phosphate + ADP | cytosol | 2.7.2.1 | ERR2221234.contigs.RAST.CDS.2662 | -
ALCD19: alcohol dehydrogenase (glycerol) | D-Glyceraldehyde + H+ + NADH ⇌ Glycerol + NAD+ | cytosol | 1.1.1.1 | ERR2221234.contigs.RAST.CDS.725 or ERR2221234.contigs.RAST.CDS.2139 | -
ALCD4: alcohol dehydrogenase (butanol) | butanol + NAD+ ⇌ Butanal + H+ + NADH | cytosol | 1.1.1.- | unknown gene and ERR2221234.contigs.RAST.CDS.1107 | -
DHAPT: Dihydroxyacetone phosphotransferase | glycerone + Phosphoenolpyruvate → Dihydroxyacetone phosphate + Pyruvate | cytosol | 2.7.1.121 | ERR2221234.contigs.RAST.CDS.1651 or ERR2221234.contigs.RAST.CDS.1651 or ERR2221234.contigs.RAST.CDS.1653 or ERR2221234.contigs.RAST.CDS.1652 | -
MGSA: Methylglyoxal Synthase | Dihydroxyacetone phosphate → methylglyoxal + phosphate | cytosol | 4.2.3.3 | ERR2221234.contigs.RAST.CDS.686 | -
LGTHL: Lactoylglutathione Lyase | Reduced glutathione + methylglyoxal → (R)-S-lactoylglutathionate(1-) | cytosol | 4.4.1.5 | ERR2221234.contigs.RAST.CDS.1436 | -
GLYOX: Hydroxyacylglutathione Hydrolase | H2O + (R)-S-lactoylglutathionate(1-) → Reduced glutathione + H+ + D-lactate | cytosol | 3.1.2.6 | ERR2221234.contigs.RAST.CDS.1898 | -
D_LACD: D-Lactate dehydrogenase irreversible | 2 Ferricytochrome c + D-lactate → 2 Ferrocytochrome C + 2 H+ + Pyruvate | cytosol | 1.1.2.4, 1.1.2.5 | ERR2221234.contigs.RAST.CDS.53 | -
LDH_D2: D-lactate dehydrogenase | D-lactate + Ubiquinone-8 → Pyruvate + Ubiquinol-8 | cytosol | 1.1.2.4 | ERR2221234.contigs.RAST.CDS.53 | -
LCADi: Lactaldehyde Dehydrogenase | H2O + (S)-lactaldehyde + NAD+ → 2 H+ + L-lactate + NADH | cytosol | 1.2.1.22 | ERR2221234.contigs.RAST.CDS.1051 | -
L_LACD: L-Lactate dehydrogenase, irreversible | 2 Ferricytochrome c + L-lactate → 2 Ferrocytochrome C + 2 H+ + Pyruvate | cytosol | - | ERR2221234.contigs.RAST.CDS.1050 or ERR2221234.contigs.RAST.CDS.1354 | -
L_LACD2: L-Lactate dehydrogenase (ubiquinone) | L-lactate + Ubiquinone-8 → Pyruvate + Ubiquinol-8 | cytosol | 1.1.2.3 | ERR2221234.contigs.RAST.CDS.1354 or ERR2221234.contigs.RAST.CDS.1050 | -
L_LACD3: L-Lactate dehydrogenase (menaquinone) | L-lactate + Menaquinone 8 → Menaquinol 8 + Pyruvate | cytosol | 1.1.2.3 | ERR2221234.contigs.RAST.CDS.1354 or ERR2221234.contigs.RAST.CDS.1050 | -
ME2: Malic Enzyme (NADP) | L-malate + NADP+ → CO2 + NADPH + Pyruvate | cytosol | 1.1.1.40 | ERR2221234.contigs.RAST.CDS.1501 | -